Organism: Thermomicrobium roseum DSM 5159, genome GCF_000021685.1 (Other_Bacteria); 9 of 12 orthologous groups of one pathway present.

- ModA, ABC-type molybdate transport system, periplasmic component (COG0725): TRD_RS10260 (WP_012642767.1, 292 aa)
- MoaA, GTP 3',8-cyclase MoaA (COG2896; EC 4.1.99.22): TRD_RS04800 (WP_015921995.1, 349 aa)
- MoaC, Molybdenum cofactor biosynthesis enzyme MoaC (COG0315; EC 4.6.1.17): TRD_RS04990 (WP_015922032.1, 166 aa)
- MoaE, Molybdopterin synthase catalytic subunit MoaE (COG0314; EC 2.8.1.12): TRD_RS08000 (WP_015922650.1, 237 aa)
- MoaD, Molybdopterin synthase sulfur carrier subunit MoaD (COG1977; EC 2.8.1.12): TRD_RS06150 (WP_015922260.1, 92 aa), TRD_RS08000 (WP_015922650.1, 237 aa)
- MobA, Molybdopterin-guanine dinucleotide biosynthesis protein A (COG0746; EC 2.7.7.77): TRD_RS01665 (WP_012641766.1, 216 aa)
- ThiF, Molybdopterin biosynthesis adenylyltransferase (COG0476; EC 2.7.7.80): TRD_RS06140 (WP_015922258.1, 398 aa), TRD_RS07340 (WP_015922513.1, 343 aa)
- MoeA, Molybdopterin Mo-transferase (COG0303; EC 2.10.1.1): TRD_RS02810 (WP_012642011.1, 344 aa), TRD_RS04240 (WP_143714624.1, 429 aa), TRD_RS08005 (WP_015922651.1, 408 aa)
- MoaB, Molybdopterin adenylyltransferase MoaB/MogA (COG0521; EC 2.7.7.75): TRD_RS04815 (WP_015921998.1, 168 aa)
Not found in this genome: ModB (COG4149), ModC (COG4148), MobB (COG1763)

Pathway or system: Molybdopterin biosynthesis.
